Organism: Asparagus officinalis
Source: MapMan bin assignment (PLAZA 5.0)

Genes assigned to this bin (1):
- evm.TU.AsparagusV1_06.1096.V1.1

MapMan bin: Protein biosynthesis > ribosome biogenesis > small ribosomal subunit (SSU) > SSU processome > pre-40S ribosomal subunit nuclear assembly > assembly factor (Sof1)
Identifier: 17.1.3.2.1.7
Parent bin: Protein biosynthesis > ribosome biogenesis > small ribosomal subunit (SSU) > SSU processome > pre-40S ribosomal subunit nuclear assembly
